Aminobenzoate degradation - Citrobacter arsenatis
KEGG pathway cars00627
Organism: Citrobacter arsenatis (Prokaryotes > Bacteria > Enterobacteria > Citrobacter)
Projected from a reference pathway through KEGG orthologs, so not all of it need apply to this organism.
Class: Metabolism > Xenobiotics biodegradation and metabolism

[Reactions]
- Benzoyl phosphate => Benzoate. Benzoyl phosphate + H2O <=> Benzoate + Orthophosphate (R01421, EC 3.6.1.7). Catalysed by acylphosphatase: E1B03_09955.
- Phenol => 4-Hydroxybenzoate. 4-Hydroxybenzoate <=> Phenol + CO2 (R01238, EC 4.1.1.61). Catalysed by vanillate/4-hydroxybenzoate decarboxylase subunit C: E1B03_21010; flavin prenyltransferase: E1B03_18490, E1B03_21015; vanillate/4-hydroxybenzoate decarboxylase subunit D: E1B03_21005.
- 3-Hydroxy-5-oxohexanoate => 3-Hydroxy-5-oxohexanoyl-CoA. 3-Hydroxy-5-oxohexanoate + Acetyl-CoA <=> 3-Hydroxy-5-oxohexanoyl-CoA + Acetate (R07832, EC 2.8.3.8). Catalysed by acetate CoA/acetoacetate CoA-transferase alpha subunit: atoD (E1B03_18100); acetate CoA/acetoacetate CoA-transferase beta subunit: E1B03_18105; acetate CoA-transferase: E1B03_12055.
